# Protein biosynthesis > ribosome biogenesis > large ribosomal subunit (LSU) > LSU proteome > component RPL32

Organism: Eucalyptus grandis
Source: MapMan bin assignment (PLAZA 5.0)

Genes assigned to this bin (3):
- LOC104444802 (60S ribosomal protein L32-1)
- LOC104445142 (60S ribosomal protein L32-1)
- LOC104456499 (60S ribosomal protein L32-1)

Identifier: 17.1.2.1.33
Parent bin: Protein biosynthesis > ribosome biogenesis > large ribosomal subunit (LSU) > LSU proteome
